Enzyme classification > EC_5 isomerases > EC_5.5 intramolecular lyase
Malus domestica, MapMan bin assignment (PLAZA 5.0)

Identifier: 50.5.5
Parent bin: Enzyme classification > EC_5 isomerases

Genes assigned to this bin (1):
- MD01G1118300
